Organism: Mus musculus (translated from human by orthology)
Evidence: text mining, prediction, high-throughput screens or automatic expansion of pathway diagrams; not curated as such by hand

Text-mined or predicted regulation:
- Ar (Androgen receptor) induces transcription of [this gene product] [ExTRI; PMID 11745419, 17334587, 20053773]
- Tp53 (Cellular tumor antigen p53) induces transcription of [this gene product] [ExTRI; PMID 10692390, 15741235, 18076963]
- Pdx1 (Pancreas/duodenum homeobox protein 1) induces transcription of [this gene product] [ExTRI, GEREDB, ReMap, DoRothEA confidence D; PMID 10802714, 17149590]
- Id1 (DNA-binding protein inhibitor ID-1) induces transcription of [this gene product] [ExTRI; PMID 22564737]
- Id3 (DNA-binding protein inhibitor ID-3) induces transcription of [this gene product] [ExTRI; PMID 22564737]
- Jun (Transcription factor Jun) induces transcription of [this gene product] [ExTRI; PMID 11097837]
- Myc (Myc proto-oncogene protein) induces transcription of [this gene product] [ExTRI; PMID 22564737]
- Nkx6-1 (Homeobox protein Nkx-6.1) induces transcription of [this gene product] [ExTRI; PMID 17149590]
- Tcf3 induces transcription of [this gene product] [ExTRI; PMID 22564737]
- Transcription factors without a cited paper, each regulates transcription of [this gene product]: Cebpa, Ctcf, Egr1, Esr1, Foxa1, Gata2, Hnf4a, Stat1, Tfap2c [PAZAR, DoRothEA confidence D]; Foxp2, Pcgf2, Prdm1, Satb1 [ReMap, DoRothEA confidence D]

Target: Pcsk1
Identifier: P63239
Protein name: Neuroendocrine convertase 1